GMP biosynthesis via salvage pathway in Vibrio marinisediminis

Class: Purine metabolism. Proteins placed by automatic annotation (unreviewed entries).

Sub-pathway: GMP from guanine
Step 1 of 1: hypoxanthine phosphoribosyltransferase (EC 2.4.2.8); xanthine phosphoribosyltransferase (EC 2.4.2.22). Genes: tet(34) (H2O73_13310, A0A7W2FSB1)
  GMP + diphosphate = guanine + 5-phospho-alpha-D-ribose 1-diphosphate [RHEA:25424]
  IMP + diphosphate = hypoxanthine + 5-phospho-alpha-D-ribose 1-diphosphate [RHEA:17973]
  XMP + diphosphate = xanthine + 5-phospho-alpha-D-ribose 1-diphosphate [RHEA:10800]

Not placed at a step:
Member: inosine kinase (EC 2.7.1.73). Genes: gsk (H2O73_12835, A0A7W2FS24)
  inosine + ATP = IMP + ADP + H(+) [RHEA:21140]
  guanosine + ATP = GMP + ADP + H(+) [RHEA:27710]
Member: inosine kinase (EC 2.7.1.73). Genes: gsk (H2O73_09515, A0A7W2FQT5)
  guanosine + ATP = GMP + ADP + H(+) [RHEA:27710]
  inosine + ATP = IMP + ADP + H(+) [RHEA:21140]
